AGORA2 Bacteroides stercoris ERR2230162: Unassigned
Organism: Bacteroides stercoris ERR2230162
4 reactions and 7 genes.

1. Oxaloacetate Decarboxylase (OAADC), EC 1.1.1.38, 1.1.1.40, 4.1.1.-, 4.1.1.3
   H+ + Oxaloacetate => CO2 + Pyruvate  (cytosol)
   Genes: ERR2230162.contigs.RAST.CDS.1155 or (ERR2230162.contigs.RAST.CDS.1281 or ERR2230162.contigs.RAST.CDS.1154) or ERR2230162.contigs.RAST.CDS.1153
   KEGG R00219; MetaNetX MNXR102097

2. ATP:(R)-Glycerate 3-Phosphotransferase Ec:2.7.1.31 (r0339)
   ATP + D-glycerate => 3-Phospho-D-glycerate + ADP + H+  (cytosol)
   Genes: ERR2230162.contigs.RAST.CDS.2244 or ERR2230162.contigs.RAST.CDS.1244
   MetaNetX MNXR2756

3. Isocitrate:NADP+ Oxidoreductase (Decarboxylating) Ec:1.1.1.42 (r0422)
   Isocitrate + NADP+ <=> oxalatosuccinate(3-) + H+ + NADPH  (cytosol)
   Genes: ERR2230162.contigs.RAST.CDS.2935
   KEGG R01899; MetaNetX MNXR105340

4. Oxalosuccinate:NADP+ Oxidoreductase (Decarboxylating) Ec:1.1.1.42 (r0082)
   oxalatosuccinate(3-) + H+ => 2-Oxoglutarate + CO2  (cytosol)
   Genes: ERR2230162.contigs.RAST.CDS.2935
   KEGG R00268; MetaNetX MNXR105305